# Lipid metabolism > lipid degradation > fatty acid degradation > core beta-oxidation

Organism: Lactuca sativa
Source: MapMan bin assignment (PLAZA 5.0)

Lipid metabolism > lipid degradation > fatty acid degradation > core beta-oxidation > acyl CoA oxidase (ACX) (3):
- Lsat_1_v5_gn_4_28520
- Lsat_1_v5_gn_4_141661
- Lsat_1_v5_gn_8_101681

Lipid metabolism > lipid degradation > fatty acid degradation > core beta-oxidation > multifunctional enzyme (MFP) (4):
Lsat_1_v5_gn_5_103001, Lsat_1_v5_gn_5_190860, Lsat_1_v5_gn_6_96420, Lsat_1_v5_gn_7_42121

Lipid metabolism > lipid degradation > fatty acid degradation > core beta-oxidation > 3-ketoacyl-CoA thiolase (KAT) (2):
- Lsat_1_v5_gn_5_179700
- Lsat_1_v5_gn_6_63360

Identifier: 5.7.3.2
Parent bin: Lipid metabolism > lipid degradation > fatty acid degradation
Child terms with annotated genes: Lipid metabolism > lipid degradation > fatty acid degradation > core beta-oxidation > acyl CoA oxidase (ACX) (3); Lipid metabolism > lipid degradation > fatty acid degradation > core beta-oxidation > multifunctional enzyme (MFP) (4); Lipid metabolism > lipid degradation > fatty acid degradation > core beta-oxidation > 3-ketoacyl-CoA thiolase (KAT) (2)
